Organism: Rattus norvegicus (translated from human by orthology)

Regulation collected from pathway and interaction resources:
- Smad3 (SMAD family member 3) induces transcription of [this gene product] [ExTRI, NTNU.Curated; PMID 23390498]

Target: Slc5a2
Identifier: F1LMI6